A KEGG organism pathway
Organism: Campylobacter californiensis (Prokaryotes > Bacteria > Campylobacterota > Campylobacter)
Derived from the reference map by orthology, which does not show that the pathway is active here.

Reaction sequence 1:
1. Acetyl-CoA <=> Acetyl phosphate. Acetyl-CoA + Orthophosphate <=> CoA + Acetyl phosphate (R00230, EC 2.3.1.8). Catalysed by phosphate acetyltransferase: pta (CCAL_0811).
2. Acetyl phosphate <=> Acetate. ATP + Acetate <=> ADP + Acetyl phosphate (R00315, EC 2.7.2.1). Catalysed by acetate kinase: ackA (CCAL_0810).

Further reactions:
* Pyruvate <=> Acetyl-CoA. 2 Reduced ferredoxin + Acetyl-CoA + CO2 + 2 H+ <=> 2 Oxidized ferredoxin + Pyruvate + CoA (R01196, EC 1.2.7.1, 1.2.7.11). Catalysed by 2-oxoglutarate/2-oxoacid ferredoxin oxidoreductase subunit alpha: oorA (CCAL_0887); 2-oxoglutarate/2-oxoacid ferredoxin oxidoreductase subunit beta: oorB (CCAL_0888); pyruvate-ferredoxin/flavodoxin oxidoreductase: por (CCAL_0225).
* Pyruvate <=> Acetyl-CoA. Pyruvate + CoA + Oxidized flavodoxin <=> Acetyl-CoA + CO2 + Reduced flavodoxin (R10866, EC 1.2.8.1). Catalysed by pyruvate-ferredoxin/flavodoxin oxidoreductase: por.
* (S)-Malate <=> Pyruvate + CO2. (S)-Malate + NADP+ <=> Pyruvate + CO2 + NADPH + H+ (R00216, EC 1.1.1.40). Catalysed by malate dehydrogenase (oxaloacetate-decarboxylating)(NADP+): mez (CCAL_1607).
* Oxaloacetate <=> (S)-Malate. (S)-Malate + NAD+ <=> Oxaloacetate + NADH + H+ (R00342, EC 1.1.1.37). Catalysed by malate dehydrogenase: mdh (CCAL_0883).
* Phosphoenolpyruvate => Pyruvate. ATP + Pyruvate <=> ADP + Phosphoenolpyruvate (R00200, EC 2.7.1.40). Catalysed by pyruvate kinase: pykF (CCAL_0420).
* Pyruvate => Oxaloacetate. ATP + Pyruvate + HCO3- <=> ADP + Orthophosphate + Oxaloacetate (R00344, EC 6.4.1.1). Catalysed by pyruvate carboxylase subunit B: oadA (CCAL_0501).
* Acetyl-CoA => Malonyl-CoA. ATP + Acetyl-CoA + HCO3- <=> ADP + Orthophosphate + Malonyl-CoA (R00742, EC 6.4.1.2). Catalysed by acetyl-CoA carboxylase, biotin carboxylase subunit: accC (CCAL_1604); acetyl-CoA carboxylase carboxyl transferase subunit beta: accD (CCAL_0337); acetyl-CoA carboxylase biotin carboxyl carrier protein: accB (CCAL_1603).
* Acetyl-CoA => alpha-Isopropylmalate. alpha-Isopropylmalate + CoA <=> Acetyl-CoA + 3-Methyl-2-oxobutanoic acid + H2O (R01213, EC 2.3.3.13). Catalysed by 2-isopropylmalate synthase: leuA (CCAL_1438).
* Oxaloacetate <=> Phosphoenolpyruvate. ATP + Oxaloacetate <=> ADP + Phosphoenolpyruvate + CO2 (R00341, EC 4.1.1.49). Catalysed by phosphoenolpyruvate carboxykinase (ATP): pckA (CCAL_0503).
* Phosphoenolpyruvate => Pyruvate. Nucleoside triphosphate + Pyruvate <=> NDP + Phosphoenolpyruvate (R02320, EC 2.7.1.40). Catalysed by pyruvate kinase: pykF.
* Oxaloacetate => Pyruvate. Oxaloacetate + 2 Sodium cation <=> Pyruvate + CO2 + 2 Sodium cation (R12212, EC 7.2.4.2). Catalysed by oxaloacetate decarboxylase (Na+ extruding) subunit gamma: oadG (CCAL_0500); carboxybiotin decarboxylase: oadB (CCAL_0502).
* (S)-Malate <=> Fumarate. (S)-Malate <=> Fumarate + H2O (R01082, EC 4.2.1.2). Catalysed by fumarate hydratase subunit alpha: CCAL_1650; fumarate hydratase subunit beta: CCAL_1649.
* Fumarate => Succinate. Quinone + Succinate <=> Hydroquinone + Fumarate (R02164, EC 1.3.5.1). Catalysed by succinate dehydrogenase iron-sulfur subunit: frdB (CCAL_1400); succinate dehydrogenase subunit C: frdC (CCAL_1398).
* (S)-Malate <=> Oxaloacetate. (S)-Malate + FAD <=> Oxaloacetate + FADH2 (R01257, EC 1.1.5.4). Catalysed by malate dehydrogenase (quinone): mqo (CCAL_1476).
* (S)-Lactate <=> (R)-Lactate (R01450, EC 5.1.2.1). Catalysed by lactate racemase: CCAL_0303.
* Acetaldehyde <=> Acetate. Acetaldehyde + NAD+ + H2O <=> Acetate + NADH + H+ (R00710, EC 1.2.1.3). Catalysed by aldehyde dehydrogenase (NAD+): aldB (CCAL_0788).
* (R)-S-Lactoylglutathione => (R)-Lactate. (R)-S-Lactoylglutathione + H2O <=> Glutathione + (R)-Lactate (R01736, EC 3.1.2.6). Catalysed by hydroxyacylglutathione hydrolase: CCAL_0671.

This pathway is Pyruvate metabolism - Campylobacter californiensis.
KEGG pathway ccaq00620
Class: Metabolism > Carbohydrate metabolism

Modules complete in this genome:
* Phosphate acetyltransferase-acetate kinase pathway, acetyl-CoA => acetate (M00579)
* Pyruvate oxidation, pyruvate => acetyl-CoA (M00307)
